L-proline biosynthesis in Methyloglobulus morosus KoM1

Class: Amino-acid biosynthesis. Proteins placed by automatic annotation (unreviewed entries).

Sub-pathway: L-glutamate 5-semialdehyde from L-glutamate
Step 1 of 2: glutamate 5-kinase (EC 2.7.2.11). Genes: proB (MGMO_25c00630, V5BJ91)
  L-glutamate + ATP = L-glutamyl 5-phosphate + ADP [RHEA:14877]
Step 2 of 2: glutamate-5-semialdehyde dehydrogenase (EC 1.2.1.41). Genes: proA (MGMO_27c00120, V5BZL7), proA (MGMO_88c00270, V5DWU5)
  L-glutamate 5-semialdehyde + phosphate + NADP(+) = L-glutamyl 5-phosphate + NADPH + H(+) [RHEA:19541]

Sub-pathway: L-proline from L-glutamate 5-semialdehyde
Step 1 of 1: pyrroline-5-carboxylate reductase (EC 1.5.1.2). Genes: proC (MGMO_125c00160, V5BVB1)
  L-proline + NADP(+) = (S)-1-pyrroline-5-carboxylate + NADPH + 2 H(+) [RHEA:14109]
  L-proline + NAD(+) = (S)-1-pyrroline-5-carboxylate + NADH + 2 H(+) [RHEA:14105]
